L-methionine biosynthesis via salvage pathway in Bifidobacterium reuteri DSM 23975

Class: Amino-acid biosynthesis. Proteins placed by automatic annotation (unreviewed entries).

Other members. Genes: BREU_0559 (A0A087CYU1)
